Pentose phosphate pathway in Caloramator quimbayensis USBA 833
Subsystem of EMBL GEMs Caloramator quimbayensis USBA 833, a genome-scale metabolic model of Caloramator quimbayensis USBA 833. It holds 10 reactions and 13 genes.
The model file names no subsystems; reactions are grouped by the subsystem or pathway that their identifiers have in BiGG, VMH, KEGG or MetaCyc, so a group may be only a fragment of its pathway.

- 2-Dehydro-3-deoxy-D-gluconate 6-phosphate → Glyceraldehyde 3-phosphate + Pyruvate in the cytosol. 2-dehydro-3-deoxy-phosphogluconate aldolase (EC 4.1.2.55), encoded by WP_078695234.1.
- Glyceraldehyde 3-phosphate + Sedoheptulose 7-phosphate ⇌ D-Erythrose 4-phosphate + D-Fructose 6-phosphate in the cytosol. Transaldolase (EC 2.2.1.2), encoded by WP_078695466.1.
- Sedoheptulose 1,7-bisphosphate ⇌ Dihydroxyacetone phosphate + D-Erythrose 4-phosphate in the cytosol. Sedoheptulose 1,7-bisphosphate D-glyceraldehyde-3-phosphate-lyase (EC 4.1.2.13), encoded by WP_078695442.1.
- D-Erythrose 4-phosphate + D-Xylulose 5-phosphate ⇌ D-Fructose 6-phosphate + Glyceraldehyde 3-phosphate in the cytosol. Transketolase (EC 2.2.1.1), encoded by (WP_078696410.1 and WP_078696411.1) or (WP_078696666.1 and WP_078696974.1).
- Alpha-D-Ribose 5-phosphate + D-Xylulose 5-phosphate ⇌ Glyceraldehyde 3-phosphate + Sedoheptulose 7-phosphate in the cytosol. Transketolase (EC 2.2.1.1), encoded by (WP_078696410.1 and WP_078696411.1) or (WP_078696666.1 and WP_078696974.1).
- ATP + Sedoheptulose 7-phosphate → ADP + H+ + Sedoheptulose 1,7-bisphosphate in the cytosol. Phosphofructokinase (s7p) (EC 2.7.1.11), encoded by WP_078696408.1 or WP_078697554.1.
- H2O + Sedoheptulose 1,7-bisphosphate → Phosphate + Sedoheptulose 7-phosphate in the cytosol. Sedoheptulose-bisphosphatase (EC 3.1.3.37), encoded by WP_078695975.1.
- D-Glucose 6-phosphate ⇌ Beta D glucose 6 phosphate in the cytosol. Glucose 6 phosphate isomerase (EC 5.3.1.9), encoded by WP_078696109.1.
- Alpha-D-Ribose 5-phosphate ⇌ D-Ribulose 5-phosphate in the cytosol. Ribose-5-phosphate isomerase (EC 5.3.1.6), encoded by WP_078696977.1.
- D-Ribulose 5-phosphate ⇌ D-Xylulose 5-phosphate in the cytosol. Ribulose 5-phosphate 3-epimerase (EC 5.1.3.1), encoded by WP_078696797.1.

Genes: WP_078695234.1, WP_078695442.1, WP_078696109.1, WP_078696408.1, WP_078697554.1, WP_078696797.1, WP_078696977.1, WP_078695975.1, WP_078695466.1, WP_078696410.1, WP_078696411.1, WP_078696666.1, WP_078696974.1